Organism: Micromonospora viridifaciens. Proteins placed by automatic annotation (unreviewed entries).

Other members. Genes: efp (GA0074695_4928, A0A1C4Z040)

Pathway: polypeptide chain elongation (protein biosynthesis) in Micromonospora viridifaciens.
